UMP biosynthesis via salvage pathway in Diaphorobacter ruginosibacter

Class: Pyrimidine metabolism. Proteins placed by automatic annotation (unreviewed entries).

Sub-pathway: UMP from uracil
Step 1 of 1: uracil phosphoribosyltransferase (EC 2.4.2.9). Genes: upp (H9K76_10495, A0A7G9RU89)
  UMP + diphosphate = 5-phospho-alpha-D-ribose 1-diphosphate + uracil [RHEA:13017]
